Gut microbiome atlas model msp_0487: Fructose and mannose metabolism
Organism: unclassified Clostridiales 5 (metagenomic species pangenome msp_0487)
11 reactions.
The model file names no subsystems; reactions are grouped by the subsystem or pathway that their identifiers have in BiGG, VMH, KEGG or MetaCyc, so a group may be only a fragment of its pathway.

1. D-Glucitol:NAD+ 2-oxidoreductase (rxn00634), EC 1.1.1.14, 1.1.1.15
   NAD + Sorbitol ⇌ NADH + H+ + D-Fructose  (cytosol)

2. Protein-N(pai)-phosphohistidine:sugar N(pai)-phosphotransferase (rxn06348), EC 2.7.1.69
   H+ + D-Fructose + Protein N-pros-phosphohistidine → D-fructose-1-phosphate + Protein histidine  (cytosol)

3. D-Fructose 1-phosphate D-glyceraldehyde-3-phosphate-lyase (rxn01870), EC 4.1.2.13
   D-fructose-1-phosphate → Glycerone-phosphate + D-Glyceraldehyde  (cytosol)

4. L-Fuculose-1-phosphate lactaldehyde-lyase (rxn01620), EC 4.1.2.17
   L-Fuculose1-phosphate ⇌ Glycerone-phosphate + L-Lactaldehyde  (cytosol)

5. ATP:D-glyceraldehyde 3-phosphotransferase (rxn00780), EC 2.7.1.28
   ATP + D-Glyceraldehyde → ADP + Glyceraldehyde3-phosphate  (cytosol)

6. ATP:D-glucose 6-phosphotransferase (rxn00975), EC 2.7.1.1, 2.7.1.7
   ATP + D-Mannose → ADP + D-mannose-6-phosphate  (cytosol)

7. D-Mannose 6-phosphate 1,6-phosphomutase (rxn01329), EC 5.4.2.8
   D-mannose-6-phosphate ⇌ D-Mannose1-phosphate  (cytosol)

8. GTP:alpha-D-mannose-1-phosphate guanylyltransferase (rxn00641), EC 2.7.7.13
   GTP + D-Mannose1-phosphate ⇌ PPi + GDP-mannose  (cytosol)

9. Protein-N(pai)-phosphohistidine:sugar N(pai)-phosphotransferase (rxn06201), EC 2.7.1.69
   H+ + D-Mannose + Protein N-pros-phosphohistidine → D-mannose-6-phosphate + Protein histidine  (cytosol)

10. Protein-N(pai)-phosphohistidine:sugar N(pai)-phosphotransferase (rxn06224), EC 2.7.1.69
   H+ + D-Mannitol + Protein N-pros-phosphohistidine → D-mannitol-1-phosphate + Protein histidine  (cytosol)

11. L-fucose:NAD+ 1-oxidoreductase (rxn14044), EC 1.1.1.122
   NAD + L-Fucose ⇌ NADH + H+ + L-Fucono-1,5-lactone  (cytosol)